# Protein translocation > plasmodesmata intercellular trafficking

Organism: Allium sativum
Source: MapMan bin assignment (PLAZA 5.0)

Protein translocation > plasmodesmata intercellular trafficking > regulatory protein (SIEL) (1):
- Asa5G02720

Protein translocation > plasmodesmata intercellular trafficking > regulatory protein (MPB2C) (2):
- Asa3G04087
- Asa3G04408

Identifier: 23.6
Parent bin: Protein translocation
Child terms with annotated genes: Protein translocation > plasmodesmata intercellular trafficking > regulatory protein (SIEL) (1); Protein translocation > plasmodesmata intercellular trafficking > regulatory protein (MPB2C) (2)
